Solute transport > primary active transport > P-type ATPase superfamily > P2 family > P2A-type calcium cation-transporting ATPase (ECA)
Solanum tuberosum, MapMan bin assignment (PLAZA 5.0)

Identifier: 24.1.2.2.1
Parent bin: Solute transport > primary active transport > P-type ATPase superfamily > P2 family

Genes assigned to this bin (2):
- LOC102605714 (calcium-transporting ATPase 4, endoplasmic reticulum-type-like)
- LOC102591952 (calcium-transporting ATPase, endoplasmic reticulum-type)
